MapMan bin: Solute transport > primary active transport > P-type ATPase superfamily > P2 family
Species: Secale cereale
Database: MapMan bin assignment (PLAZA 5.0)
Identifier: 24.1.2.2
Parent bin: Solute transport > primary active transport > P-type ATPase superfamily
Child terms with annotated genes: Solute transport > primary active transport > P-type ATPase superfamily > P2 family > P2A-type calcium cation-transporting ATPase (ECA) (6); Solute transport > primary active transport > P-type ATPase superfamily > P2 family > P2B-type calcium cation-transporting ATPase (ACA) (17)

Solute transport > primary active transport > P-type ATPase superfamily > P2 family > P2A-type calcium cation-transporting ATPase (ECA) (6):
- GWHGASIY000482
- GWHGASIY000483
- GWHGASIY000487
- GWHGASIY004734
- GWHGASIY038614
- GWHGASIY038624

Solute transport > primary active transport > P-type ATPase superfamily > P2 family > P2B-type calcium cation-transporting ATPase (ACA) (17):
GWHGASIY034628, GWHGASIY031447, GWHGASIY020097, GWHGASIY010426, GWHGASIY034617, GWHGASIY004331, GWHGASIY034513, GWHGASIY004330, GWHGASIY026960, GWHGASIY024695, GWHGASIY038737, GWHGASIY004072, GWHGASIY010578, GWHGASIY038026, GWHGASIY018908, GWHGASIY024693, GWHGASIY020105
